Sulfur metabolism in Roseovarius atlanticus R12B
Subsystem of EMBL GEMs Roseovarius atlanticus R12B, a genome-scale metabolic model of Roseovarius atlanticus R12B. It holds 3 reactions and 2 genes.
The model file names no subsystems; reactions are grouped by the subsystem or pathway that their identifiers have in BiGG, VMH, KEGG or MetaCyc, so a group may be only a fragment of its pathway.

1. Adenosine 5'-phosphosulfate reductase; (APSR), EC 1.8.4.10
   Adenosine 5'-phosphosulfate + Reduced thioredoxin => AMP + 2 H+ + Sulfite + Oxidized thioredoxin  (cytosol)
   Genes: WP_057794017.1

2. FMNH2 dependent monooxygenase (FDMOtau)
   Reduced FMN + O2 + Taurine => Aminoacetaldehyde + FMN + H+ + H2O + Sulfite  (cytosol)

3. Aminoacetaldehyde oxidation (ALDD31)
   Aminoacetaldehyde + H2O + NAD+ => Glycine + 2 H+ + NADH  (cytosol)
   Genes: WP_057790550.1

Genes: WP_057790550.1, WP_057794017.1